L-proline biosynthesis in Chaetops frenatus

Class: Amino-acid biosynthesis. Proteins placed by automatic annotation (unreviewed entries).

Sub-pathway: L-glutamate 5-semialdehyde from L-glutamate
Step 2 of 2: glutamate-5-semialdehyde dehydrogenase (EC 1.2.1.41); glutamate 5-kinase (EC 2.7.2.11). Genes: Aldh18a1 (CHAFRE_R00219, A0A7L3EJJ2)
  L-glutamate 5-semialdehyde + phosphate + NADP(+) = L-glutamyl 5-phosphate + NADPH + H(+) [RHEA:19541]
  L-glutamate + ATP = L-glutamyl 5-phosphate + ADP [RHEA:14877]

Sub-pathway: L-glutamate 5-semialdehyde from L-ornithine
Step 1 of 1: ornithine aminotransferase (EC 2.6.1.13). Genes: Oat (CHAFRE_R09090, A0A7L3EUP2)
  a 2-oxocarboxylate + L-ornithine = L-glutamate 5-semialdehyde + an L-alpha-amino acid [RHEA:13877]
  L-ornithine + 2-oxoglutarate = L-glutamate 5-semialdehyde + L-glutamate [RHEA:25160]

Sub-pathway: L-proline from L-glutamate 5-semialdehyde
Step 1 of 1: pyrroline-5-carboxylate reductase (EC 1.5.1.2). Genes: Pycr3 (CHAFRE_R00926, A0A7L3DVN7), Pycr2 (CHAFRE_R13018, A0A7L3EFG6)
  L-proline + NAD(+) = (S)-1-pyrroline-5-carboxylate + NADH + 2 H(+) [RHEA:14105]
  L-proline + NADP(+) = (S)-1-pyrroline-5-carboxylate + NADPH + 2 H(+) [RHEA:14109]
